MapMan bin: Vesicle trafficking > Golgi-ER retrograde trafficking > vesicle tethering > COG tethering complex > component COG4
Species: Dioscorea dumetorum
Database: MapMan bin assignment (PLAZA 5.0)
Identifier: 22.2.3.1.4
Parent bin: Vesicle trafficking > Golgi-ER retrograde trafficking > vesicle tethering > COG tethering complex

Genes assigned to this bin (1):
- DDU613G0085
